Pathway: Folate biosynthesis - Intrasporangium calvum
KEGG pathway ica00790
Organism: Intrasporangium calvum (Prokaryotes > Bacteria > Actinomycetota > Intrasporangium)
Genes are placed on KEGG's reference pathway by orthology. The organism may not use every step.
Class: Metabolism > Metabolism of cofactors and vitamins

Tetrahydrofolate biosynthesis, GTP => THF (module M00126, partly present):
(1) GTP => Formamidopyrimidine nucleoside triphosphate. GTP + H2O <=> Formamidopyrimidine nucleoside triphosphate (R00428, EC 3.5.4.16). Catalysed by GTP cyclohydrolase IA: Intca_0601.
(2) Formamidopyrimidine nucleoside triphosphate => 2,5-Diaminopyrimidine nucleoside triphosphate. Formamidopyrimidine nucleoside triphosphate + H2O <=> 2,5-Diaminopyrimidine nucleoside triphosphate + Formate (R05046, EC 3.5.4.16). Catalysed by GTP cyclohydrolase IA: Intca_0601.
(3) 2,5-Diaminopyrimidine nucleoside triphosphate <=> 2,5-Diamino-6-(5'-triphosphoryl-3',4'-trihydroxy-2'-oxopentyl)-amino-4-oxopyrimidine (R05048, EC 3.5.4.16). Catalysed by GTP cyclohydrolase IA: Intca_0601.
(4) 2,5-Diamino-6-(5'-triphosphoryl-3',4'-trihydroxy-2'-oxopentyl)-amino-4-oxopyrimidine => 7,8-Dihydroneopterin 3'-triphosphate. 7,8-Dihydroneopterin 3'-triphosphate + H2O <=> 2,5-Diamino-6-(5'-triphosphoryl-3',4'-trihydroxy-2'-oxopentyl)-amino-4-oxopyrimidine (R04639, EC 3.5.4.16). Catalysed by GTP cyclohydrolase IA: Intca_0601.
(5) 7,8-Dihydroneopterin 3'-triphosphate => Dihydroneopterin phosphate. Reaction R04638. No gene is listed for this step.
(6) Dihydroneopterin phosphate => 7,8-Dihydroneopterin. Reaction R04621. No gene is listed for this step.
(7) 7,8-Dihydroneopterin => 6-(Hydroxymethyl)-7,8-dihydropterin. 7,8-Dihydroneopterin <=> Glycolaldehyde + 6-(Hydroxymethyl)-7,8-dihydropterin (R03504, EC 4.1.2.25). Catalysed by dihydroneopterin aldolase / 2-amino-4-hydroxy-6-hydroxymethyldihydropteridine diphosphokinase: Intca_0603.
(8) 6-(Hydroxymethyl)-7,8-dihydropterin => 6-Hydroxymethyl-7,8-dihydropterin diphosphate. ATP + 6-(Hydroxymethyl)-7,8-dihydropterin <=> AMP + 6-Hydroxymethyl-7,8-dihydropterin diphosphate (R03503, EC 2.7.6.3). Catalysed by dihydroneopterin aldolase / 2-amino-4-hydroxy-6-hydroxymethyldihydropteridine diphosphokinase: Intca_0603.
(9) From the product of step 7: 6-(Hydroxymethyl)-7,8-dihydropterin => Dihydropteroate. 6-(Hydroxymethyl)-7,8-dihydropterin + 4-Aminobenzoate <=> Dihydropteroate + H2O (R03066, EC 2.5.1.15). Catalysed by dihydropteroate synthase: Intca_0305, Intca_0602.
(10) From the product of step 8: 6-Hydroxymethyl-7,8-dihydropterin diphosphate => Dihydropteroate. 6-Hydroxymethyl-7,8-dihydropterin diphosphate + 4-Aminobenzoate <=> Diphosphate + Dihydropteroate (R03067, EC 2.5.1.15). Catalysed by dihydropteroate synthase: Intca_0305, Intca_0602.
(11) Dihydropteroate => Dihydrofolate. ATP + Dihydropteroate + L-Glutamate <=> ADP + Orthophosphate + Dihydrofolate (R02237, EC 6.3.2.12, 6.3.2.17). Catalysed by dihydrofolate synthase / folylpolyglutamate synthase: Intca_2212.
(12) Dihydrofolate <=> Tetrahydrofolate. Tetrahydrofolate + NAD+ <=> Dihydrofolate + NADH + H+ (R00936, EC 1.5.1.3). Catalysed by dihydrofolate reductase: Intca_2184. Alternatively: Tetrahydrofolate + NADP+ <=> Dihydrofolate + NADPH + H+ (R00939, EC 1.5.1.3). Catalysed by dihydrofolate reductase: Intca_2184.

Molybdenum cofactor biosynthesis, GTP => molybdenum cofactor (module M00880, partly present):
(1) GTP => (8S)-3',8-Cyclo-7,8-dihydroguanosine 5'-triphosphate. GTP + S-Adenosyl-L-methionine + Reduced acceptor <=> (8S)-3',8-Cyclo-7,8-dihydroguanosine 5'-triphosphate + 5'-Deoxyadenosine + L-Methionine + Acceptor (R09394, EC 4.1.99.22). Catalysed by GTP 3',8-cyclase: Intca_1719.
(2) (8S)-3',8-Cyclo-7,8-dihydroguanosine 5'-triphosphate => Precursor Z. (8S)-3',8-Cyclo-7,8-dihydroguanosine 5'-triphosphate + H2O <=> Precursor Z + Diphosphate (R11372, EC 4.6.1.17). Catalysed by cyclic pyranopterin monophosphate synthase: Intca_0892.
(3) Precursor Z => Molybdopterin. Precursor Z + 2 Thiocarboxy-[sulfur-carrier protein] <=> Molybdopterin + 2 Sulfur-carrier protein (R09395, EC 2.8.1.12). Catalysed by molybdopterin synthase catalytic subunit: Intca_2542.
(4) Molybdopterin => Adenylated molybdopterin. Reaction R09726. No gene is listed for this step.
(5) Adenylated molybdopterin => Molybdoenzyme molybdenum cofactor. Adenylated molybdopterin + Molybdate <=> Molybdoenzyme molybdenum cofactor + AMP + H2O (R09735, EC 2.10.1.1). Catalysed by molybdopterin molybdotransferase: Intca_0123.

Further reactions:
GTP => 2,5-Diamino-6-(5-phospho-D-ribosylamino)pyrimidin-4(3H)-one. GTP + 4 H2O <=> Formate + 2,5-Diamino-6-(5-phospho-D-ribosylamino)pyrimidin-4(3H)-one + 2 Orthophosphate (R00425, EC 3.5.4.25). Catalysed by GTP cyclohydrolase II: Intca_1032; 3,4-dihydroxy 2-butanone 4-phosphate synthase / GTP cyclohydrolase II: GTP cyclohydrolase II (Intca_1623).
Dihydrofolate <=> Folate. Dihydrofolate + NAD+ <=> Folate + NADH + H+ (R02235, EC 1.5.1.3). Catalysed by dihydrofolate reductase: Intca_2184.
Folate => Tetrahydrofolate. Tetrahydrofolate + 2 NAD+ <=> Folate + 2 NADH + 2 H+ (R00937, EC 1.5.1.3). Catalysed by dihydrofolate reductase: Intca_2184.
Tetrahydrofolate <=> THF-L-glutamate. ATP + Tetrahydrofolate + L-Glutamate <=> ADP + Orthophosphate + THF-L-glutamate (R00942, EC 6.3.2.17). Catalysed by dihydrofolate synthase / folylpolyglutamate synthase: Intca_2212.
Folate => Tetrahydrofolate. Tetrahydrofolate + 2 NADP+ <=> Folate + 2 NADPH + 2 H+ (R00940, EC 1.5.1.3). Catalysed by dihydrofolate reductase: Intca_2184.
Dihydrofolate <=> Folate. Dihydrofolate + NADP+ <=> Folate + NADPH + H+ (R02236, EC 1.5.1.3). Catalysed by dihydrofolate reductase: Intca_2184.
4a-Hydroxytetrahydrobiopterin => Dihydrobiopterin. 4a-Hydroxytetrahydrobiopterin <=> Dihydrobiopterin + H2O (R04734, EC 4.2.1.96). Catalysed by 4a-hydroxytetrahydrobiopterin dehydratase: Intca_3388.
7,8-Dihydrobiopterin => Tetrahydrobiopterin. Tetrahydrobiopterin + NADP+ <=> 7,8-Dihydrobiopterin + NADPH + H+ (R11765, EC 1.5.1.3). Catalysed by dihydrofolate reductase: Intca_2184.
Molybdoenzyme molybdenum cofactor => Guanylyl molybdenum cofactor. Molybdoenzyme molybdenum cofactor + GTP <=> Guanylyl molybdenum cofactor + Diphosphate (R11581, EC 2.7.7.77). Catalysed by molybdenum cofactor guanylyltransferase: Intca_0126.
Chorismate => 4-Amino-4-deoxychorismate. Chorismate + L-Glutamine <=> 4-Amino-4-deoxychorismate + L-Glutamate (R01716, EC 2.6.1.85). Catalysed by para-aminobenzoate synthetase component II: Intca_0061; para-aminobenzoate synthetase component I: Intca_1896.
4-Amino-4-deoxychorismate => 4-Aminobenzoate. 4-Amino-4-deoxychorismate <=> 4-Aminobenzoate + Pyruvate (R05553, EC 4.1.3.38). Catalysed by 4-amino-4-deoxychorismate lyase: Intca_3049.
THF-polyglutamate <=> THF-polyglutamate. ATP + THF-polyglutamate(n) + L-Glutamate <=> ADP + Orthophosphate + THF-polyglutamate(n+1) (R04241, EC 6.3.2.17). Catalysed by dihydrofolate synthase / folylpolyglutamate synthase: Intca_2212.

Compounds on the reference map, across all species:
GTP; Tetrahydrofolate; 5-Phospho-alpha-D-ribose 1-diphosphate; 4-Hydroxybenzoate; Chorismate; Glycolaldehyde; Dihydrobiopterin; Tetrahydrobiopterin; Dihydrofolate; Folate; 4-Aminobenzoate; Sepiapterin; Dihydropteroate; 5,6,7,8-Tetrahydromethanopterin; 6-(Hydroxymethyl)-7,8-dihydropterin; 2,5-Diamino-6-(5-phospho-D-ribosylamino)pyrimidin-4(3H)-one; Pyrimidodiazepine; 7,8-Dihydrobiopterin; THF-polyglutamate; 6-Pyruvoyltetrahydropterin; 6-Lactoyl-5,6,7,8-tetrahydropterin; 6-Hydroxymethyl-7,8-dihydropterin diphosphate; 7,8-Dihydroneopterin; 7,8-Dihydroneopterin 3'-triphosphate; Formamidopyrimidine nucleoside triphosphate; 2,5-Diaminopyrimidine nucleoside triphosphate; Molybdopterin; Dihydroneopterin phosphate; Neopterin; 7,8-Dihydromethanopterin; 2,5-Diamino-6-(5'-triphosphoryl-3',4'-trihydroxy-2'-oxopentyl)-amino-4-oxopyrimidine; Biopterin; THF-L-glutamate; 4-Amino-4-deoxychorismate; 4a-Hydroxytetrahydrobiopterin; 7-Cyano-7-carbaguanine; 7-Aminomethyl-7-carbaguanine; Molybdoenzyme molybdenum cofactor; Precursor Z; Tetrahydrosarcinapterin; Adenylated molybdopterin; Guanylyl molybdenum cofactor; 6-Carboxy-5,6,7,8-tetrahydropterin; 7-Carboxy-7-carbaguanine; L-threo-Tetrahydrobiopterin; 4-(beta-D-Ribofuranosyl)aniline 5'-phosphate; N-[(7,8-Dihydropterin-6-yl)methyl]-4-(beta-D-ribofuranosyl)aniline 5'-phosphate; 7,8-Dihydroneopterin 2'-phosphate; 7,8-Dihydroneopterin 2',3'-cyclic phosphate; 5,6,7,8-Tetrahydromonapterin; 7,8-Dihydromonapterin; 7,8-Dihydroxanthopterin; 7,8-Dihydromonapterin 3'-triphosphate; 4-(beta-D-Ribofuranosyl)phenol 5'-phosphate; (8S)-3',8-Cyclo-7,8-dihydroguanosine 5'-triphosphate; Cytidylyl molybdenum cofactor; Thio-molybdenum cofactor; 6-(1'-Hydroxy-2'-oxopropyl)-tetrahydropterin

Related pathways:
Purine metabolism; Benzoate degradation; Phenylalanine, tyrosine and tryptophan biosynthesis; One carbon pool by folate; Methane metabolism
